Protein lipoylation via endogenous pathway in Aspergillus fumigatus Af293

Class: Protein modification. Proteins placed by automatic annotation (unreviewed entries).

Sub-pathway: protein N(6)-(lipoyl)lysine from octanoyl-[acyl-carrier-protein]
Step 1 of 2: lipoyl(octanoyl) transferase (EC 2.3.1.181). Genes: AFUA_3G06680 (Q4WWQ3)
  octanoyl-[ACP] + L-lysyl-[protein] = N(6)-octanoyl-L-lysyl-[protein] + holo-[ACP] + H(+) [RHEA:17665]
